Organism: Pisum sativum
Source: MapMan bin assignment (PLAZA 5.0)

Genes assigned to this bin (1):
- Psat6g243960

MapMan bin: Multi-process regulation > circadian clock system > transcriptional CCA1 coregulator (CSU4)
Identifier: 27.1.2
Parent bin: Multi-process regulation > circadian clock system
